DTTP biosynthesis in Streptomyces diastatochromogenes

Class: Pyrimidine metabolism. Proteins placed by automatic annotation (unreviewed entries).

Member: thymidylate synthase (FAD) (EC 2.1.1.148). Genes: thyX (BEK98_35530, A0A233S2R5)
  dUMP + (6R)-5,10-methylene-5,6,7,8-tetrahydrofolate + NADPH + H(+) = dTMP + (6S)-5,6,7,8-tetrahydrofolate + NADP(+) [RHEA:29043]
